Organism: Solanum tuberosum
Source: MapMan bin assignment (Mercator4 v7, UniTato)

Genes assigned to this bin (1):
- Soltu.DM.04G006810

MapMan bin: Cell division > plastid division > contractile complex > ARC6 molecular chaperone activity > molecular co-chaperone *(CJD1)
Identifier: 12.5.1.2.2
Parent bin: Cell division > plastid division > contractile complex > ARC6 molecular chaperone activity
